One subsystem of EMBL GEMs Paenibacillus pabuli NBRC 13638, a genome-scale metabolic model of Paenibacillus pabuli NBRC 13638: 4 reactions and 11 genes.
The model file names no subsystems; reactions are grouped by the subsystem or pathway that their identifiers have in BiGG, VMH, KEGG or MetaCyc, so a group may be only a fragment of its pathway.

1. FMN reductase  NADPH dependent
   FMN + H+ + NADPH → NADP+ + Flavin mononucleotide reduced  (cytosol)
   Genes: WP_062322506.1

2. Menaquinol oxidase  71 protons
   2 H+ [cytosol] + 0.5 O2 [cytosol] + Menaquinol 7 [cytosol] → H2O [cytosol] + 2 H+ [extracellular space] + Menaquinone 7 [cytosol]
   Genes: WP_062321320.1 and WP_062321781.1

3. NADH dehydrogenase  Menaquinone 7  no proton
   H+ + NADH + Menaquinone 7 → NAD+ + Menaquinol 7  (cytosol)
   Genes: WP_062322892.1 or WP_062324084.1 or WP_062324096.1

4. Nitrate reductase
   2 H+ [cytosol] + Nitrate [cytosol] + Menaquinol 7 [cytosol] → H2O [cytosol] + Nitrite [cytosol] + 2 H+ [extracellular space] + Menaquinone 7 [cytosol]
   Genes: (WP_062321191.1 and WP_062321193.1) or (WP_062328507.1 and WP_062328519.1 and WP_062328522.1)

Genes: WP_062321320.1, WP_062321781.1, WP_062322506.1, WP_062322892.1, WP_062324084.1, WP_062324096.1, WP_062321191.1, WP_062321193.1, WP_062328507.1, WP_062328519.1, WP_062328522.1

Subsystem: Membrane bioenergetics